Organism: Digitaria exilis
Source: MapMan bin assignment (PLAZA 5.0)

Phosphodiesterase (2):
Dexi2A01G0028570, Dexi2B01G0027390

Component peptidase (2):
Dexi4A01G0006610, Dexi4B01G0006960

MapMan bin: DNA damage response > DNA-protein crosslink (DPC) repair
Identifier: 14.10
Parent bin: DNA damage response
Child terms with annotated genes: DNA damage response > DNA-protein crosslink (DPC) repair > tyrosyl-DNA phosphodiesterase (TDP1) (2); DNA damage response > DNA-protein crosslink (DPC) repair > protein component peptidase (WSS1a) (2)
